Gluconeogenesis in Bacillus infantis NRRL B-14911

Class: Carbohydrate biosynthesis. Proteins placed by automatic annotation (unreviewed entries).

Member: glucose-6-phosphate isomerase (EC 5.3.1.9). Genes: pgi (N288_20660, U5LEY7)
  alpha-D-glucose 6-phosphate = beta-D-fructose 6-phosphate [RHEA:11816]
Member: triose-phosphate isomerase (EC 5.3.1.1). Genes: tpiA (N288_21595, U5LE69)
  D-glyceraldehyde 3-phosphate = dihydroxyacetone phosphate [RHEA:18585]
Member: phosphoenolpyruvate carboxykinase (ATP) (EC 4.1.1.49). Genes: pckA (N288_20270, U5LH42)
  oxaloacetate + ATP = phosphoenolpyruvate + ADP + CO2 [RHEA:18617]
Member: L-serine ammonia-lyase (EC 4.3.1.17). Genes: N288_11090 (U5L8F8)
  L-serine = pyruvate + NH4(+) [RHEA:19169]
